A KEGG organism pathway
Organism: Paracoccus seriniphilus (Prokaryotes > Bacteria > Alphaproteobacteria > Paracoccus)
Genes are placed on KEGG's reference pathway by orthology. The organism may not use every step.

Reactions
  Malonyl-CoA + Acyl-carrier protein => Malonyl-[acyl-carrier protein]. Malonyl-CoA + Acyl-carrier protein <=> CoA + Malonyl-[acyl-carrier protein] (R01626, EC 2.3.1.39). Catalysed by [acyl-carrier-protein] S-malonyltransferase: fabD (JHW44_11965).
  Apo-[acyl-carrier protein] => Acyl-carrier protein. CoA + Apo-[acyl-carrier protein] <=> Adenosine 3',5'-bisphosphate + Acyl-carrier protein (R01625, EC 2.7.8.7). Catalysed by holo-[acyl-carrier protein] synthase: JHW44_02315.

Compounds on the reference map, across all species
Acetyl-CoA; D-Glucose; Malonyl-CoA; Acyl-carrier protein; alpha,alpha-Trehalose; Malonyl-[acyl-carrier protein]; Long-chain acyl-CoA; Apo-[acyl-carrier protein]; Long-chain acyl-[acyl-carrier protein]; Very-long-chain acyl-CoA; Glucose monomycolate; Very-long-chain alpha-carboxyacyl-CoA; Long-chain 3-oxoacyl-[acyl-carrier protein]; Long-chain (3R)-3-hydroxyacyl-[acyl-carrier protein]; Long-chain trans-2-enoyl-[acyl-carrier protein]; Very-long-chain acyl-[acyl-carrier protein]; Very-long-chain 3-oxoacyl-[acyl-carrier protein]; Very-long-chain (3R)-3-hydroxyacyl-[acyl-carrier protein]; Very-long-chain trans-2-enoyl-[acyl-carrier protein]; Ultra-long-chain mono-unsaturated acyl-[acyl-carrier protein]; Ultra-long-chain mono-unsaturated 3-oxo-fatty acyl-[acyl-carrier protein]; Ultra-long-chain mono-unsaturated (3R)-3-hydroxyacyl-[acyl-carrier protein]; Ultra-long-chain mono-unsaturated trans-2-enoyl-[acyl-carrier protein]; Ultra-long-chain di-unsaturated acyl-[acyl-carrier protein]; Ultra-long-chain di-unsaturated 3-oxo-fatty acyl-[acyl-carrier protein]; Ultra-long-chain di-unsaturated (3R)-3-hydroxyacyl-[acyl-carrier protein]; Ultra-long-chain di-unsaturated trans-2-enoyl-[acyl-carrier protein]; Meromycolic acid; Meromycoloyl-[acp Pks13]; Trehalose mycolic-beta-ketoester; Trehalose monomycolate; Trehalose dimycolate; Mycolic acid; mAGP

The pathway described above: Mycolic acid biosynthesis - Paracoccus seriniphilus
KEGG pathway psew00074
Class: Metabolism > Lipid metabolism

Mycolic acids are alpha-alkyl, beta-hydroxy long-chain fatty acids, which are essential components of the cell walls of mycobacteria and related bacteria such as Nocardia and Rhodococcus. The structures of mycolic acids are composed of a meromycolic chain and an alpha-branch. Functional groups and carbon chain lengths vary depending on the genus, species and strain levels of bacteria. Corynebacteria also synthesize mycolic acids, called corynomycolic acids, which are shorter and less modified than mycobacterial mycolic acids. In mycobacteria, the biosynthetic pathway starts with de novo synthesis and elongation of fatty acids by FAS I and FAS II, respectively. FAS II products undergo further elongation, desaturation and modification to produce meromycolic acids, while carboxylation of very-long-chain acyl-CoA further elongated by FAS I yields carboxyacyl-CoA (alpha-branch). Mycolic beta-ketoester formed by condensation of the activated meromycolic chain and the carboxylated acyl chain, upon reduction, leads to the mature mycolate, TMM (trehalose monomycolate). Mycolyltransferase (Ag85) then catalyzes the transfer of a mycolate from TMM to the cell wall arabinogalactan and to other TMMs to form mAGP and TDM (trehalose dimycolate), respectively.

Related pathways
  Fatty acid biosynthesis; Starch and sucrose metabolism
